A KEGG organism pathway
Organism: Dysgonomonas sp. HDW5A (Prokaryotes > Bacteria > Bacteroidota > Dysgonomonas)
Projected from a reference pathway through KEGG orthologs, so not all of it need apply to this organism.

Reaction sequence 1:
1. Phosphoenolpyruvate + CO2 => Oxaloacetate. Orthophosphate + Oxaloacetate <=> H2O + Phosphoenolpyruvate + CO2 (R00345, EC 4.1.1.31). Catalysed by phosphoenolpyruvate carboxylase: ppc (G7050_09675).
2. Oxaloacetate => (S)-Malate. (S)-Malate + NAD+ <=> Oxaloacetate + NADH + H+ (R00342, EC 1.1.1.37). Catalysed by malate dehydrogenase: G7050_14350, mdh (G7050_16555).

Reaction sequence 2 (genes listed for only part of it):
1. CO2 + D-Ribulose 1,5-bisphosphate => 3-Phospho-D-glycerate. Reaction R00024. No gene is listed for this step.
2. 3-Phospho-D-glycerate => 3-Phospho-D-glyceroyl phosphate. ATP + 3-Phospho-D-glycerate <=> ADP + 3-Phospho-D-glyceroyl phosphate (R01512, EC 2.7.2.3). Catalysed by phosphoglycerate kinase: G7050_02210.
3. 3-Phospho-D-glyceroyl phosphate => D-Glyceraldehyde 3-phosphate. D-Glyceraldehyde 3-phosphate + Orthophosphate + NAD+ <=> 3-Phospho-D-glyceroyl phosphate + NADH + H+ (R01061, EC 1.2.1.12). Catalysed by glyceraldehyde 3-phosphate dehydrogenase (phosphorylating): gap (G7050_00890), gap (G7050_10840).
4. D-Glyceraldehyde 3-phosphate <=> Glycerone phosphate (R01015, EC 5.3.1.1). Catalysed by triosephosphate isomerase (TIM): G7050_06340.
5. D-Glyceraldehyde 3-phosphate + Glycerone phosphate => D-Fructose 1,6-bisphosphate. D-Fructose 1,6-bisphosphate <=> Glycerone phosphate + D-Glyceraldehyde 3-phosphate (R01068, EC 4.1.2.13). Catalysed by fructose-bisphosphate aldolase, class II: G7050_13700; fructose-bisphosphate aldolase, class I: G7050_14720.
6. D-Fructose 1,6-bisphosphate => D-Fructose 6-phosphate. D-Fructose 1,6-bisphosphate + H2O <=> D-Fructose 6-phosphate + Orthophosphate (R00762, EC 3.1.3.11). Catalysed by fructose-1,6-bisphosphatase I: fbp (G7050_15265).
7. D-Fructose 6-phosphate + D-Glyceraldehyde 3-phosphate <=> D-Erythrose 4-phosphate + D-Xylulose 5-phosphate (R01067, EC 2.2.1.1). Catalysed by transketolase: G7050_16255.
8. D-Erythrose 4-phosphate + Glycerone phosphate => Sedoheptulose 1,7-bisphosphate. Sedoheptulose 1,7-bisphosphate <=> Glycerone phosphate + D-Erythrose 4-phosphate (R01829, EC 4.1.2.13). Catalysed by fructose-bisphosphate aldolase, class II: G7050_13700; fructose-bisphosphate aldolase, class I: G7050_14720.
9. From the product of step 7: D-Erythrose 4-phosphate + D-Fructose 6-phosphate => Sedoheptulose 7-phosphate + D-Glyceraldehyde 3-phosphate. Reaction R08575. No gene is listed for this step.
10. From the product of step 8: Sedoheptulose 1,7-bisphosphate => Sedoheptulose 7-phosphate. Reaction R01845. No gene is listed for this step.
11. Sedoheptulose 7-phosphate + D-Glyceraldehyde 3-phosphate <=> D-Ribose 5-phosphate + D-Xylulose 5-phosphate (R01641, EC 2.2.1.1). Catalysed by transketolase: G7050_16255.
12. D-Ribose 5-phosphate <=> D-Ribulose 5-phosphate (R01056, EC 5.3.1.6). Catalysed by ribose 5-phosphate isomerase B: rpiB (G7050_16260).
13. From the product of step 11: D-Xylulose 5-phosphate => D-Ribulose 5-phosphate. D-Ribulose 5-phosphate <=> D-Xylulose 5-phosphate (R01529, EC 5.1.3.1). Catalysed by ribulose-phosphate 3-epimerase: G7050_04925.
14. D-Ribulose 5-phosphate => D-Ribulose 1,5-bisphosphate. Reaction R01523. No gene is listed for this step.

Further reactions:
* (S)-Malate <=> Pyruvate + CO2. (S)-Malate + NADP+ <=> Pyruvate + CO2 + NADPH + H+ (R00216, EC 1.1.1.40). Catalysed by malate dehydrogenase (oxaloacetate-decarboxylating)(NADP+): G7050_00745.

Name of this pathway: Carbon fixation in photosynthetic organisms - Dysgonomonas sp. HDW5A
KEGG pathway dys00710
Class: Metabolism > Energy metabolism

Modules complete in this genome:
* CAM (Crassulacean acid metabolism), dark (M00168)
